Cellular respiration > oxidative phosphorylation > NADH dehydrogenase complex > module N (electron input)
Lupinus albus, MapMan bin assignment (PLAZA 5.0)

Identifier: 2.4.1.1
Parent bin: Cellular respiration > oxidative phosphorylation > NADH dehydrogenase complex
Child terms with annotated genes: Cellular respiration > oxidative phosphorylation > NADH dehydrogenase complex > module N (electron input) > component NQO1 (2); Cellular respiration > oxidative phosphorylation > NADH dehydrogenase complex > module N (electron input) > component NQO2 (2); Cellular respiration > oxidative phosphorylation > NADH dehydrogenase complex > module N (electron input) > component NQO3 (2)

Cellular respiration > oxidative phosphorylation > NADH dehydrogenase complex > module N (electron input) > component NQO1 (2):
Lalb_Chr03g0037281, Lalb_Chr01g0021001

Cellular respiration > oxidative phosphorylation > NADH dehydrogenase complex > module N (electron input) > component NQO2 (2):
Lalb_Chr24g0395411, Lalb_Chr22g0350801

Cellular respiration > oxidative phosphorylation > NADH dehydrogenase complex > module N (electron input) > component NQO3 (2):
Lalb_Chr15g0085021 Lalb_Chr18g0053541
